Organism: Nonlabens spongiae. Proteins placed by automatic annotation (unreviewed entries).

Sub-pathway: GMP from XMP (L-Gln route)
Step 1 of 1: GMP synthase (glutamine-hydrolyzing) (EC 6.3.5.2). Genes: guaA (BST97_06500, A0A1W6MJ85)
  XMP + L-glutamine + ATP + H2O = GMP + L-glutamate + AMP + diphosphate + 2 H(+) [RHEA:11680]

Pathway: GMP biosynthesis (purine metabolism) in Nonlabens spongiae.
